Organism: Chitinibacter bivalviorum. Proteins placed by automatic annotation (unreviewed entries).

Member: 3-deoxy-8-phosphooctulonate synthase (EC 2.5.1.55). Genes: kdsA (HQ393_03990, A0A7H9BGZ5)
  D-arabinose 5-phosphate + phosphoenolpyruvate + H2O = 3-deoxy-alpha-D-manno-2-octulosonate-8-phosphate + phosphate [RHEA:14053]

Pathway: lipopolysaccharide biosynthesis (bacterial outer membrane biogenesis) in Chitinibacter bivalviorum.
